Pathway: Phenylalanine, tyrosine and tryptophan biosynthesis - Neisseria weaveri
KEGG pathway nwe00400
Organism: Neisseria weaveri (Prokaryotes > Bacteria > Betaproteobacteria > Neisseria)
The steps and any description are KEGG's general ones. This genome's genes are matched to them by orthology.
Class: Metabolism > Amino acid metabolism

Shikimate pathway, phosphoenolpyruvate + erythrose-4P => chorismate (module M00022, complete in this genome)
1. Phosphoenolpyruvate + D-Erythrose 4-phosphate => 2-Dehydro-3-deoxy-D-arabino-heptonate 7-phosphate. Phosphoenolpyruvate + D-Erythrose 4-phosphate + H2O <=> 2-Dehydro-3-deoxy-D-arabino-heptonate 7-phosphate + Orthophosphate (R01826, EC 2.5.1.54). Catalysed by 3-deoxy-7-phosphoheptulonate synthase: aroG (SAMEA3174300_1714).
2. 2-Dehydro-3-deoxy-D-arabino-heptonate 7-phosphate => 3-Dehydroquinate. 2-Dehydro-3-deoxy-D-arabino-heptonate 7-phosphate <=> 3-Dehydroquinate + Orthophosphate (R03083, EC 4.2.3.4). Catalysed by 3-dehydroquinate synthase: aroB (SAMEA3174300_1128).
3. 3-Dehydroquinate <=> 3-Dehydroshikimate. 3-Dehydroquinate <=> 3-Dehydroshikimate + H2O (R03084, EC 4.2.1.10). Catalysed by 3-dehydroquinate dehydratase I: aroD (SAMEA3174300_0445).
4. 3-Dehydroshikimate <=> Shikimate. Shikimate + NADP+ <=> 3-Dehydroshikimate + NADPH + H+ (R02413, EC 1.1.1.25). Catalysed by shikimate dehydrogenase: aroE (SAMEA3174300_2000).
5. Shikimate => Shikimate 3-phosphate. ATP + Shikimate <=> ADP + Shikimate 3-phosphate (R02412, EC 2.7.1.71). Catalysed by shikimate kinase: aroK (SAMEA3174300_1127).
6. Shikimate 3-phosphate <=> 5-O-(1-Carboxyvinyl)-3-phosphoshikimate. Phosphoenolpyruvate + Shikimate 3-phosphate <=> Orthophosphate + 5-O-(1-Carboxyvinyl)-3-phosphoshikimate (R03460, EC 2.5.1.19). Catalysed by 3-phosphoshikimate 1-carboxyvinyltransferase: aroA (SAMEA3174300_0915).
7. 5-O-(1-Carboxyvinyl)-3-phosphoshikimate => Chorismate. 5-O-(1-Carboxyvinyl)-3-phosphoshikimate <=> Chorismate + Orthophosphate (R01714, EC 4.2.3.5). Catalysed by chorismate synthase: aroC (SAMEA3174300_0322).

Tryptophan biosynthesis, chorismate => tryptophan (module M00023, complete in this genome)
1. Chorismate => Anthranilate. Chorismate + Ammonia <=> Anthranilate + Pyruvate + H2O (R00985, EC 4.1.3.27). Catalysed by anthranilate synthase component I: trpE (SAMEA3174300_0939); anthranilate synthase component II: trpG (SAMEA3174300_0971). Alternatively: Chorismate + L-Glutamine <=> Anthranilate + Pyruvate + L-Glutamate (R00986, EC 4.1.3.27). Catalysed by anthranilate synthase component I: trpE; anthranilate synthase component II: trpG.
2. Anthranilate <=> N-(5-Phospho-D-ribosyl)anthranilate. N-(5-Phospho-D-ribosyl)anthranilate + Diphosphate <=> Anthranilate + 5-Phospho-alpha-D-ribose 1-diphosphate (R01073, EC 2.4.2.18). Catalysed by anthranilate phosphoribosyltransferase: trpD (SAMEA3174300_0972).
3. N-(5-Phospho-D-ribosyl)anthranilate <=> 1-(2-Carboxyphenylamino)-1-deoxy-D-ribulose 5-phosphate (R03509, EC 5.3.1.24). Catalysed by phosphoribosylanthranilate isomerase: trpF (SAMEA3174300_1101).
4. 1-(2-Carboxyphenylamino)-1-deoxy-D-ribulose 5-phosphate <=> Indoleglycerol phosphate. 1-(2-Carboxyphenylamino)-1-deoxy-D-ribulose 5-phosphate <=> Indoleglycerol phosphate + CO2 + H2O (R03508, EC 4.1.1.48). Catalysed by indole-3-glycerol phosphate synthase: trpC (SAMEA3174300_1444).
5. Indoleglycerol phosphate <=> L-Tryptophan. L-Serine + Indoleglycerol phosphate <=> L-Tryptophan + D-Glyceraldehyde 3-phosphate + H2O (R02722, EC 4.2.1.20). Catalysed by tryptophan synthase alpha chain: trpA (SAMEA3174300_1145); tryptophan synthase beta chain: trpB_2 (SAMEA3174300_1100), trpB_1 (SAMEA3174300_0141).

Phenylalanine biosynthesis, chorismate => phenylpyruvate => phenylalanine (module M00024, complete in this genome)
1. Chorismate <=> Prephenate (R01715, EC 5.4.99.5). Catalysed by chorismate mutase / prephenate dehydratase: pheA (SAMEA3174300_1207).
2. Prephenate => Phenylpyruvate. Prephenate <=> Phenylpyruvate + H2O + CO2 (R01373, EC 4.2.1.51). Catalysed by chorismate mutase / prephenate dehydratase: pheA.
3. Phenylpyruvate <=> L-Phenylalanine. L-Phenylalanine + 2-Oxoglutarate <=> Phenylpyruvate + L-Glutamate (R00694, EC 2.6.1.1, 2.6.1.57, 2.6.1.9). Catalysed by aspartate aminotransferase: aspC (SAMEA3174300_0437); histidinol-phosphate aminotransferase: hisC (SAMEA3174300_0035); aromatic-amino-acid transaminase: tyrB (SAMEA3174300_0143).

Tyrosine biosynthesis, chorismate => HPP => tyrosine (module M00025, complete in this genome)
1. Chorismate <=> Prephenate. Reaction R01715 (pheA), as in step 1 of module M00024.
2. Prephenate <=> 3-(4-Hydroxyphenyl)pyruvate. Prephenate + NAD+ <=> 3-(4-Hydroxyphenyl)pyruvate + CO2 + NADH + H+ (R01728, EC 1.3.1.12). Catalysed by prephenate dehydrogenase: tyrC (SAMEA3174300_0060).
3. 3-(4-Hydroxyphenyl)pyruvate <=> L-Tyrosine. L-Tyrosine + 2-Oxoglutarate <=> 3-(4-Hydroxyphenyl)pyruvate + L-Glutamate (R00734, EC 2.6.1.1, 2.6.1.57, 2.6.1.9). Catalysed by aspartate aminotransferase: aspC; histidinol-phosphate aminotransferase: hisC; aromatic-amino-acid transaminase: tyrB.

Further reactions
- Prephenate => L-Arogenate. Oxaloacetate + L-Arogenate <=> L-Aspartate + Prephenate (R01731, EC 2.6.1.57). Catalysed by aromatic-amino-acid transaminase: tyrB.
- L-Arogenate => L-Phenylalanine. L-Arogenate <=> L-Phenylalanine + H2O + CO2 (R00691, EC 4.2.1.51). Catalysed by chorismate mutase / prephenate dehydratase: pheA.
- Indoleglycerol phosphate <=> Indole. Indoleglycerol phosphate <=> Indole + D-Glyceraldehyde 3-phosphate (R02340, EC 4.2.1.20). Catalysed by tryptophan synthase alpha chain: trpA; tryptophan synthase beta chain: trpB_2, trpB_1.
- Indole => L-Tryptophan. L-Serine + Indole <=> L-Tryptophan + H2O (R00674, EC 4.2.1.20). Catalysed by tryptophan synthase alpha chain: trpA; tryptophan synthase beta chain: trpB_2, trpB_1.
- L-Phenylalanine => L-Tyrosine. Tetrahydrobiopterin + L-Phenylalanine + Oxygen <=> Dihydrobiopterin + L-Tyrosine + H2O (R01795, EC 1.14.16.1). Catalysed by phenylalanine-4-hydroxylase: phhA (SAMEA3174300_1883).

Modules complete in this genome
- Shikimate pathway, phosphoenolpyruvate + erythrose-4P => chorismate (M00022)
- Tryptophan biosynthesis, chorismate => tryptophan (M00023)
- Phenylalanine biosynthesis, chorismate => phenylpyruvate => phenylalanine (M00024)
- Tyrosine biosynthesis, chorismate => HPP => tyrosine (M00025)
